A KEGG organism pathway
Organism: Methanosarcina hadiensis (Prokaryotes > Archaea > Methanobacteriota > Methanosarcina)
Derived from the reference map by orthology, which does not show that the pathway is active here.
Only part of this genome's gene assignments is listed here.

[Reaction sequence 1 (genes listed for only part of it)]
1) alpha-D-Glucose => alpha-D-Glucose 6-phosphate. alpha-D-Glucose + ADP <=> alpha-D-Glucose 6-phosphate + AMP (R09085, EC 2.7.1.147). Catalysed by ADP-dependent phosphofructokinase/glucokinase: RSJ42_11355, pfkC (RSJ42_11360).
2) alpha-D-Glucose 6-phosphate <=> D-Fructose 6-phosphate. Reaction R13199.
3) D-Fructose 6-phosphate => D-Fructose 1,6-bisphosphate. ADP + D-Fructose 6-phosphate <=> AMP + D-Fructose 1,6-bisphosphate (R05805, EC 2.7.1.146). Catalysed by ADP-dependent phosphofructokinase/glucokinase: RSJ42_11355, pfkC.
4) D-Fructose 1,6-bisphosphate <=> Glycerone phosphate + D-Glyceraldehyde 3-phosphate (R01068, EC 4.1.2.13). Catalysed by fructose-bisphosphate aldolase / 6-deoxy-5-ketofructose 1-phosphate synthase: RSJ42_12620.
5) Glycerone phosphate <=> D-Glyceraldehyde 3-phosphate. D-Glyceraldehyde 3-phosphate <=> Glycerone phosphate (R01015, EC 5.3.1.1). Catalysed by triosephosphate isomerase (TIM): tpiA (RSJ42_15760).
6) D-Glyceraldehyde 3-phosphate <=> 3-Phospho-D-glyceroyl phosphate. D-Glyceraldehyde 3-phosphate + Orthophosphate + NAD+ <=> 3-Phospho-D-glyceroyl phosphate + NADH + H+ (R01061, EC 1.2.1.59). Catalysed by glyceraldehyde-3-phosphate dehydrogenase (NAD(P)+) (phosphorylating): RSJ42_08100. Alternatively: D-Glyceraldehyde 3-phosphate + Orthophosphate + NADP+ <=> 3-Phospho-D-glyceroyl phosphate + NADPH + H+ (R01063, EC 1.2.1.59). Catalysed by glyceraldehyde-3-phosphate dehydrogenase (NAD(P)+) (phosphorylating): RSJ42_08100.
7) 3-Phospho-D-glyceroyl phosphate <=> 3-Phospho-D-glycerate. ATP + 3-Phospho-D-glycerate <=> ADP + 3-Phospho-D-glyceroyl phosphate (R01512, EC 2.7.2.3). Catalysed by phosphoglycerate kinase: pgk (RSJ42_11480).
8) 3-Phospho-D-glycerate <=> 2-Phospho-D-glycerate. 2-Phospho-D-glycerate <=> 3-Phospho-D-glycerate (R01518, EC 5.4.2.12). Catalysed by 2,3-bisphosphoglycerate-independent phosphoglycerate mutase: gpmI (RSJ42_13875).
9) 2-Phospho-D-glycerate <=> Phosphoenolpyruvate. 2-Phospho-D-glycerate <=> Phosphoenolpyruvate + H2O (R00658, EC 4.2.1.11). Catalysed by enolase 1/2/3: eno (RSJ42_08915), eno (RSJ42_13855).
10) Phosphoenolpyruvate => Pyruvate. ATP + Pyruvate <=> ADP + Phosphoenolpyruvate (R00200, EC 2.7.1.40). Catalysed by pyruvate kinase: pyk (RSJ42_12625).

[Further reactions]
  D-Fructose 1,6-bisphosphate => D-Fructose 6-phosphate. D-Fructose 1,6-bisphosphate + H2O <=> D-Fructose 6-phosphate + Orthophosphate (R00762, EC 3.1.3.11). Catalysed by fructose-1,6-bisphosphatase II: glpX (RSJ42_02025).
  Pyruvate <=> Acetyl-CoA. 2 Reduced ferredoxin + Acetyl-CoA + CO2 + 2 H+ <=> 2 Oxidized ferredoxin + Pyruvate + CoA (R01196, EC 1.2.7.1). Catalysed by pyruvate ferredoxin oxidoreductase alpha subunit: porA (RSJ42_16110); pyruvate ferredoxin oxidoreductase beta subunit: porB (RSJ42_16105); pyruvate ferredoxin oxidoreductase delta subunit: porD (RSJ42_16115).
  beta-D-Glucose <=> beta-D-Glucose 6-phosphate. beta-D-Glucose + ADP <=> beta-D-Glucose 6-phosphate + AMP (R09086, EC 2.7.1.147). Catalysed by ADP-dependent phosphofructokinase/glucokinase: RSJ42_11355, pfkC.
  Pyruvate <=> Phosphoenolpyruvate. ATP + Pyruvate + Orthophosphate <=> AMP + Phosphoenolpyruvate + Diphosphate (R00206, EC 2.7.9.1). Catalysed by pyruvate, orthophosphate dikinase: ppdK (RSJ42_18340).
  D-Glucose 1-phosphate <=> alpha-D-Glucose 6-phosphate (R00959, EC 5.4.2.2). Catalysed by phosphomannomutase / phosphoglucomutase: glmM (RSJ42_17095).

Name of this pathway: Glycolysis / Gluconeogenesis - Methanosarcina hadiensis
KEGG pathway mhab00010
Class: Metabolism > Carbohydrate metabolism

[Modules complete in this genome]
  Glycolysis, core module involving three-carbon compounds (M00002)
  Glycolysis (Embden-Meyerhof pathway), glucose => pyruvate (M00001)
